# Streptomycin biosynthesis - Streptococcus porcinus
KEGG pathway spoc00521
Organism: Streptococcus porcinus (Prokaryotes > Bacteria > Bacilli > Streptococcus)
Genes are placed on KEGG's reference pathway by orthology. The organism may not use every step.
Class: Metabolism > Biosynthesis of other secondary metabolites

## dTDP-L-Rha biosynthesis, Glc-1P => dTDP-L-Rha (module M00793, complete in this genome)
1. D-Glucose 1-phosphate => dTDP-glucose. dTTP + D-Glucose 1-phosphate <=> Diphosphate + dTDP-glucose (R02328, EC 2.7.7.24). Catalysed by glucose-1-phosphate thymidylyltransferase: rmlA (NCTC10925_00749).
2. dTDP-glucose => dTDP-4-oxo-6-deoxy-D-glucose. dTDP-glucose <=> dTDP-4-oxo-6-deoxy-D-glucose + H2O (R06513, EC 4.2.1.46). Catalysed by dTDP-glucose 4,6-dehydratase: rmlB_1 (NCTC10925_00751).
3. dTDP-4-oxo-6-deoxy-D-glucose <=> dTDP-4-dehydro-beta-L-rhamnose (R06514, EC 5.1.3.13). Catalysed by dTDP-4-dehydrorhamnose 3,5-epimerase: rmlC (NCTC10925_00750).
4. dTDP-4-dehydro-beta-L-rhamnose => dTDP-L-rhamnose. dTDP-L-rhamnose + NADP+ <=> dTDP-4-dehydro-beta-L-rhamnose + NADPH + H+ (R02777, EC 1.1.1.133). Catalysed by dTDP-4-dehydrorhamnose reductase: rmlD (NCTC10925_01133).

## Further reactions
  D-Glucose 1-phosphate <=> D-Glucose 6-phosphate (R08639, EC 5.4.2.2). Catalysed by phosphoglucomutase: pgmA (NCTC10925_00916).
  1D-myo-Inositol 3-phosphate => myo-Inositol. 1D-myo-Inositol 3-phosphate + H2O <=> myo-Inositol + Orthophosphate (R01187, EC 3.1.3.25). Catalysed by myo-inositol-1(or 4)-monophosphatase: suhB (NCTC10925_00895).
  D-Glucose => D-Glucose 6-phosphate. ATP + D-Glucose <=> ADP + D-Glucose 6-phosphate (R00299, EC 2.7.1.2). Catalysed by glucokinase: glkA (NCTC10925_00532).

## Modules complete in this genome
  dTDP-L-Rha biosynthesis, Glc-1P => dTDP-L-Rha (M00793)
